A KEGG organism pathway
Organism: Nibribacter ruber (Prokaryotes > Bacteria > Bacteroidota > Nibribacter)
Genes are placed on KEGG's reference pathway by orthology. The organism may not use every step.

Reaction sequence 1:
Step 1: L-Serine => O-Acetyl-L-serine. L-Serine + Acetyl-CoA <=> O-Acetyl-L-serine + CoA (R00586, EC 2.3.1.30). Catalysed by serine O-acetyltransferase: GU926_08460.
Step 2: O-Acetyl-L-serine + Hydrogen sulfide => L-Cysteine. O-Acetyl-L-serine + Hydrogen sulfide <=> L-Cysteine + Acetate (R00897, EC 2.5.1.47). Catalysed by cysteine synthase: cysK (GU926_08455).

Further reactions:
- Sulfite <=> Hydrogen sulfide. Hydrogen sulfide + 3 NADP+ + 3 H2O <=> Sulfite + 3 NADPH + 3 H+ (R00858, EC 1.8.1.2). Catalysed by sulfite reductase (NADPH) flavoprotein alpha-component: GU926_18205.
- Thiosulfate => Sulfate. Thiosulfate + 5 H2O + 8 Ferricytochrome c <=> 2 Sulfate + 8 Ferrocytochrome c + 10 H+ (R10151). Catalysed by S-sulfosulfanyl-L-cysteine sulfohydrolase: GU926_05620.
- 3'-Phosphoadenylyl sulfate => Adenylyl sulfate. 3'-Phosphoadenylyl sulfate + H2O <=> Adenylyl sulfate + Orthophosphate (R00508, EC 3.1.3.7). Catalysed by bifunctional oligoribonuclease and PAP phosphatase NrnA: GU926_14805.
- O-Succinyl-L-homoserine + Hydrogen sulfide => Succinate + L-Homocysteine. O-Succinyl-L-homoserine + Hydrogen sulfide <=> L-Homocysteine + Succinate (R01288, EC 2.5.1.-). Catalysed by O-succinylhomoserine sulfhydrylase: GU926_08700.
- Thiosulfate => Sulfite. Thiosulfate + Cyanide ion <=> Sulfite + Thiocyanate (R01931, EC 2.8.1.1). Catalysed by thiosulfate/3-mercaptopyruvate sulfurtransferase: GU926_05810.
- L-Homoserine => O-Succinyl-L-homoserine. Succinyl-CoA + L-Homoserine <=> CoA + O-Succinyl-L-homoserine (R01777, EC 2.3.1.46). Catalysed by homoserine O-acetyltransferase/O-succinyltransferase: metX (GU926_04280), metX (GU926_08710).

Compounds on the reference map, across all species:
Acetate; Succinate; 3'-Phosphoadenylyl sulfate; Adenosine 3',5'-bisphosphate; Sulfate; L-Serine; Acetaldehyde; Sulfur; Sulfite; L-Cysteine; L-Homocysteine; Adenylyl sulfate; Taurine; L-Homoserine; Hydrogen sulfide; Thiosulfate; Methanethiol; Dimethyl sulfide; O-Acetyl-L-serine; O-Succinyl-L-homoserine; Trithionate; Tetrathionate; 2-(Methylthio)ethanesulfonate; S,S-Dimethyl-beta-propiothetin; 3-(Methylthio)propanoate; Dimethyl sulfone; Dimethyl sulfoxide; Methanesulfonic acid; Alkanesulfonate; S-Sulfanylglutathione; Polysulfide; 3-(Methylthio)propanoyl-CoA; 3-(Methylthio)acryloyl-CoA; Protein-trisulfide

Name of this pathway: Sulfur metabolism - Nibribacter ruber
KEGG pathway nib00920
Class: Metabolism > Energy metabolism

Sulfur is an essential element for life and the metabolism of organic sulfur compounds plays an important role in the global sulfur cycle. Sulfur occurs in various oxidation states ranging from +6 in sulfate to -2 in sulfide (H2S). Sulfate reduction can occur in both an energy consuming assimilatory pathway and an energy producing dissimilatory pathway. The assimilatory pathway, which is found in a wide range of organisms, produces reduced sulfur compounds for the biosynthesis of S-containing amino acids and does not lead to direct excretion of sulfide. In the dissimilatory pathway, which is restricted to obligatory anaerobic bacterial and archaeal lineages, sulfate (or sulfur) is the terminal electron acceptor of the respiratory chain producing large quantities of inorganic sulfide. Both pathways start from the activation of sulfate by reaction with ATP to form adenylyl sulfate (APS). In the assimilatory pathway APS is converted to 3'-phosphoadenylyl sulfate (PAPS) and then reduced to sulfite, and sulfite is further reduced to sulfide by the assimilatory sulfite reductase. In the dissimilatory pathway APS is directly reduced to sulfite, and sulfite is further reduced to sulfide by the dissimilatory sulfite reductase. The capacity for oxidation of sulfur is quite widespread among bacteria and archaea, comprising phototrophs and chemolithoautotrophs. The SOX (sulfur-oxidation) system is a well-known sulfur oxidation pathway and is found in both photosynthetic and non-photosynthetic sulfur-oxidizing bacteria. Green sulfur bacteria and purple sulfur bacteria carry out anoxygenic photosynthesis with reduced sulfur compounds such as sulfide and elemental sulfur, as well as thiosulfate (in some species with the SOX system), as the electron donor for photoautotrophic growth. In some chemolithoautotrophic sulfur oxidizers (such as Thiobacillus denitrificans), it has been suggested that dissimilatory sulfur reduction enzymes operate in the reverse direction, forming a sulfur oxidation pathway from sulfite to APS and then to sulfate.

Modules complete in this genome:
- Cysteine biosynthesis, serine => cysteine (M00021)

Related pathways:
- Glycine, serine and threonine metabolism; Cysteine and methionine metabolism; Methane metabolism; Other carbon fixation pathways
